Glyoxylate and dicarboxylate metabolism - Nostoc punctiforme
KEGG pathway npu00630
Organism: Nostoc punctiforme (Prokaryotes > Bacteria > Cyanobacteriota > Nostoc)
The steps and any description are KEGG's general ones. This genome's genes are matched to them by orthology.
Class: Metabolism > Carbohydrate metabolism

## Photorespiration (module M00532, partly present)
(1) D-Ribulose 1,5-bisphosphate => 2-Phosphoglycolate + 3-Phospho-D-glycerate. D-Ribulose 1,5-bisphosphate + Oxygen <=> 3-Phospho-D-glycerate + 2-Phosphoglycolate (R03140, EC 4.1.1.39). Catalysed by ribulose-bisphosphate carboxylase large chain: Npun_F4195; ribulose-bisphosphate carboxylase small chain: Npun_F4197.
(2) 2-Phosphoglycolate => Glycolate. 2-Phosphoglycolate + H2O <=> Glycolate + Orthophosphate (R01334, EC 3.1.3.18). Catalysed by phosphoglycolate phosphatase: Npun_R2468.
(3) Glycolate + Oxygen <=> Glyoxylate + Hydrogen peroxide (R00475, EC 1.1.3.15). Catalysed by glycolate dehydrogenase FAD-linked subunit: Npun_R6128; glycolate dehydrogenase FAD-binding subunit: Npun_F0762; glycolate dehydrogenase iron-sulfur subunit: Npun_F0763.
(4) Hydrogen peroxide => Oxygen. 2 Hydrogen peroxide <=> Oxygen + 2 H2O (R00009, EC 1.11.1.6). Catalysed by catalase: Npun_F5237.
(5) From the product of step 3: Glyoxylate + L-Glutamate => 2-Oxoglutarate + Glycine. Glycine + 2-Oxoglutarate <=> Glyoxylate + L-Glutamate (R00372, EC 2.6.1.44). Catalysed by alanine-glyoxylate transaminase / serine-glyoxylate transaminase / serine-pyruvate transaminase: Npun_F4445.
- Alternative to step 5: Glyoxylate => Glycine. L-Alanine + Glyoxylate <=> Pyruvate + Glycine (R00369, EC 2.6.1.44). Catalysed by alanine-glyoxylate transaminase / serine-glyoxylate transaminase / serine-pyruvate transaminase: Npun_F4445.
(6) Glycine => L-Serine. 5,10-Methylenetetrahydrofolate + Glycine + H2O <=> Tetrahydrofolate + L-Serine (R00945, EC 2.1.2.1). Catalysed by glycine hydroxymethyltransferase: Npun_F5156.
(7) L-Serine + Glyoxylate <=> Hydroxypyruvate + Glycine (R00588, EC 2.6.1.45). Catalysed by alanine-glyoxylate transaminase / serine-glyoxylate transaminase / serine-pyruvate transaminase: Npun_F4445.
(8) Hydroxypyruvate => D-Glycerate. Reaction R01388 or R01392. No gene is listed for this step.
(9) D-Glycerate => 3-Phospho-D-glycerate. ATP + D-Glycerate <=> ADP + 3-Phospho-D-glycerate (R01514, EC 2.7.1.31). Catalysed by D-glycerate 3-kinase: Npun_R5210.
(10) From the product of step 7: Glycine => Ammonia. Glycine + Tetrahydrofolate + NAD+ <=> 5,10-Methylenetetrahydrofolate + Ammonia + CO2 + NADH + H+ (R01221, EC 1.4.1.27). Catalysed by glycine cleavage system P protein (glycine dehydrogenase): Npun_R3754; dihydrolipoyl dehydrogenase: Npun_R4179; glycine cleavage system T protein (aminomethyltransferase): Npun_R3756; glycine cleavage system H protein: Npun_R3755.

## Glyoxylate cycle (module M00012, partly present)
(1) Acetyl-CoA + Oxaloacetate <=> Citrate. Citrate + CoA <=> Acetyl-CoA + H2O + Oxaloacetate (R00351, EC 2.3.3.1, 2.3.3.5). Catalysed by citrate synthase: Npun_R5627.
(2) Citrate <=> cis-Aconitate. Citrate <=> cis-Aconitate + H2O (R01325, EC 4.2.1.3). Catalysed by aconitate hydratase 2 / 2-methylisocitrate dehydratase: Npun_F1921.
(3) cis-Aconitate <=> Isocitrate. Isocitrate <=> cis-Aconitate + H2O (R01900, EC 4.2.1.3). Catalysed by aconitate hydratase 2 / 2-methylisocitrate dehydratase: Npun_F1921.
(4) Isocitrate => Glyoxylate. Reaction R00479. No gene is listed for this step.
(5) Acetyl-CoA + Glyoxylate => (S)-Malate. Reaction R00472 or R00473 then R10612. No gene is listed for this step.
(6) (S)-Malate <=> Oxaloacetate. (S)-Malate + NAD+ <=> Oxaloacetate + NADH + H+ (R00342, EC 1.1.1.37). Catalysed by malate dehydrogenase: Npun_R3934.

## Further reactions
- Glycolate => Glyoxylate. Glycolate + Acceptor <=> Glyoxylate + Reduced acceptor (R00476, EC 1.1.99.14). Catalysed by glycolate dehydrogenase FAD-linked subunit: Npun_R6128; glycolate dehydrogenase FAD-binding subunit: Npun_F0762; glycolate dehydrogenase iron-sulfur subunit: Npun_F0763.
- L-Glutamate => L-Glutamine. ATP + L-Glutamate + Ammonia <=> ADP + Orthophosphate + L-Glutamine (R00253, EC 6.3.1.2). Catalysed by glutamine synthetase: Npun_R0003, Npun_R5387.
- L-Glutamine + 2-Oxoglutarate => L-Glutamate. 2 L-Glutamate + 2 Oxidized ferredoxin <=> L-Glutamine + 2-Oxoglutarate + 2 Reduced ferredoxin + 2 H+ (R00021, EC 1.4.7.1). Catalysed by glutamate synthase (ferredoxin): Npun_R3877.
- Acetate => Acetyl-CoA. ATP + Acetate + CoA <=> AMP + Diphosphate + Acetyl-CoA (R00235, EC 6.2.1.1). Catalysed by acetyl-CoA synthetase: Npun_R6266.
- 4-Hydroxy-2-oxoglutarate <=> Pyruvate + Glyoxylate (R00470, EC 4.1.3.42). Catalysed by 2-dehydro-3-deoxyphosphogluconate aldolase / (4S)-4-hydroxy-2-oxoglutarate aldolase: Npun_F2718.
- N-Formylderivatives => Formate. 10-Formyltetrahydrofolate + H2O <=> Formate + Tetrahydrofolate (R00944, EC 3.5.1.10). Catalysed by formyltetrahydrofolate deformylase: Npun_F0555.
- N-Formylderivatives => Formate. L-Formylkynurenine + H2O <=> Formate + L-Kynurenine (R01959, EC 3.5.1.9). Catalysed by arylformamidase: Npun_R2365.

## Compounds on the reference map, across all species
Oxygen; CO2; Ammonia; Pyruvate; Acetyl-CoA; L-Glutamate; 2-Oxoglutarate; Hydrogen peroxide; Acetate; Oxaloacetate; Glycine; Succinate; Glyoxylate; Formate; L-Glutamine; L-Serine; Succinyl-CoA; Propanoyl-CoA; Glycerone phosphate; Butanoyl-CoA; (S)-Malate; Citrate; Glycolate; Hydroxypyruvate; 3-Phospho-D-glycerate; Oxalate; D-Glycerate; Glycolaldehyde; Isocitrate; Oxalyl-CoA; Acetoacetyl-CoA; cis-Aconitate; meso-Tartaric acid; 2-Phospho-D-glycerate; (S)-Methylmalonyl-CoA; Formyl-CoA; Crotonoyl-CoA; Pentanoyl-CoA; (R,R)-Tartaric acid; Dihydroxyfumarate; 2-Phosphoglycolate; 4-Hydroxy-2-oxoglutarate; 2-Hydroxy-3-oxopropanoate; D-Ribulose 1,5-bisphosphate; (R)-Methylmalonyl-CoA; Ethylene glycol; Mesaconate; 3-Ethylmalate; 3-Oxalomalate; 3-Propylmalate; Formyl phosphate; 2-Hydroxy-3-oxoadipate; 2-Hydroxy-3-oxosuccinate; trans-2,3-Epoxysuccinate; (R)-3-Hydroxybutanoyl-CoA; L-threo-3-Methylaspartate; L-Malyl-CoA; L-erythro-3-Methylmalyl-CoA; 2-Methylfumaryl-CoA; N-Formylderivatives; (2S)-Ethylmalonyl-CoA; (2S)-Methylsuccinyl-CoA; (2R)-Ethylmalonyl-CoA; D-Ribulose 1-phosphate

## Modules complete in this genome
- Glycine cleavage system (M00621)

## Related pathways
- Glycolysis / Gluconeogenesis; Citrate cycle (TCA cycle); Pentose phosphate pathway; Ascorbate and aldarate metabolism; Fatty acid degradation; Purine metabolism; Alanine, aspartate and glutamate metabolism; Glycine, serine and threonine metabolism; Pyruvate metabolism; Carbon fixation by Calvin cycle; Vitamin B6 metabolism; Nitrogen metabolism
